Arginine and proline metabolism - Leguminivora glycinivorella (soybean pod borer)
KEGG pathway lgly00330
Organism: Leguminivora glycinivorella (soybean pod borer) (Eukaryotes > Animals > Insects > Lepidoptera)
Derived from the reference map by orthology, which does not show that the pathway is active here.
Class: Metabolism > Amino acid metabolism

[Polyamine biosynthesis, arginine => ornithine => putrescine (module M00134, complete in this genome)]
Step 1: L-Arginine => L-Ornithine. L-Arginine + H2O <=> L-Ornithine + Urea (R00551, EC 3.5.3.1). Catalysed by arginase: arg (125240928).
Step 2: L-Ornithine => Putrescine. L-Ornithine <=> Putrescine + CO2 (R00670, EC 4.1.1.17). Catalysed by ornithine decarboxylase: 125238048.

[GABA biosynthesis, eukaryotes, putrescine => GABA (module M00135, complete in this genome)]
Step 1: Putrescine => N-Acetylputrescine. Reaction R01156. No gene is listed for this step.
Step 2: N-Acetylputrescine => N4-Acetylaminobutanal. N-Acetylputrescine + H2O + Oxygen <=> N4-Acetylaminobutanal + Ammonia + Hydrogen peroxide (R04025, EC 1.4.3.4). Catalysed by monoamine oxidase: shps (125225797).
Step 3: N4-Acetylaminobutanal => 4-Acetamidobutanoate. N4-Acetylaminobutanal + NAD+ + H2O <=> 4-Acetamidobutanoate + NADH + H+ (R05050, EC 1.2.1.3). Catalysed by aldehyde dehydrogenase (NAD+): 125224705, 125227150, 125227303, Aldh (125234147), Aldh-III (125234534), 125242674, 125242731; aldehyde dehydrogenase family 7 member A1: Aldh7A1 (125228355).
Step 4: 4-Acetamidobutanoate => 4-Aminobutanoate. Reaction R01987. No gene is listed for this step.

[Proline degradation, proline => glutamate (module M00970, complete in this genome)]
Step 1: L-Proline => (S)-1-Pyrroline-5-carboxylate. L-Proline + Quinone <=> (S)-1-Pyrroline-5-carboxylate + Hydroquinone (R01253, EC 1.5.5.2). Catalysed by proline dehydrogenase: slgA (125236345).
Step 2: (S)-1-Pyrroline-5-carboxylate <=> L-Glutamate 5-semialdehyde. L-Glutamate 5-semialdehyde <=> (S)-1-Pyrroline-5-carboxylate + H2O (R03314). Non-enzymatic.
Step 3: L-Glutamate 5-semialdehyde => L-Glutamate. L-Glutamate 5-semialdehyde + NADP+ + H2O <=> L-Glutamate + NADPH + H+ (R13148, EC 1.2.1.88). Catalysed by 1-pyrroline-5-carboxylate dehydrogenase: P5CDh1 (125241320).

[Proline metabolism (module M00972, partly present)]
Step 1: L-Ornithine <=> L-Glutamate 5-semialdehyde. Reaction R00667. No gene is listed for this step.
Step 2: L-Glutamate 5-semialdehyde <=> (S)-1-Pyrroline-5-carboxylate. L-Glutamate 5-semialdehyde <=> (S)-1-Pyrroline-5-carboxylate + H2O (R03314). Non-enzymatic.
Step 3: (S)-1-Pyrroline-5-carboxylate <=> L-Proline. L-Proline + NAD+ <=> (S)-1-Pyrroline-5-carboxylate + NADH + H+ (R01248, EC 1.5.1.2). Catalysed by pyrroline-5-carboxylate reductase: P5cr-2 (125237368), P5cr (125241743). Alternatively: L-Proline + NADP+ <=> (S)-1-Pyrroline-5-carboxylate + NADPH + H+ (R01251, EC 1.5.1.2). Catalysed by pyrroline-5-carboxylate reductase: P5cr-2, P5cr.
Step 4: L-Proline => (S)-1-Pyrroline-5-carboxylate. Reaction R01253 (slgA), as in step 1 of module M00970.

[Polyamine biosynthesis, arginine => agmatine => putrescine => spermidine (module M00133, partly present)]
Step 1: L-Arginine => Agmatine. Reaction R00566. No gene is listed for this step.
Step 2: Agmatine => Putrescine. Reaction R01157. No gene is listed for this step.
Step 3: New starting compound: S-Adenosyl-L-methionine => S-Adenosylmethioninamine. S-Adenosyl-L-methionine + H+ <=> S-Adenosylmethioninamine + CO2 (R00178, EC 4.1.1.50). Catalysed by S-adenosylmethionine decarboxylase: SamDC (125231005).
Step 4: S-Adenosylmethioninamine + Putrescine => Spermidine. S-Adenosylmethioninamine + Putrescine <=> 5'-Methylthioadenosine + Spermidine (R01920, EC 2.5.1.16). Catalysed by spermidine synthase: SpdS (125226058).

[Further reactions]
* L-Arginine => L-Arginine phosphate. ATP + L-Arginine <=> ADP + L-Arginine phosphate (R00554, EC 2.7.3.3). Catalysed by arginine kinase: AK (125225279).
* L-Arginine => N(omega)-Hydroxyarginine. L-Arginine + Oxygen + NADPH + H+ <=> N(omega)-Hydroxyarginine + NADP+ + H2O (R00558, EC 1.14.13.39). Catalysed by nitric-oxide synthase, brain: NOS1 (125227844), 125227846.
* N(omega)-Hydroxyarginine => Nitric oxide. NADPH + 2 N(omega)-Hydroxyarginine + 2 Oxygen + H+ <=> NADP+ + 2 Nitric oxide + 2 L-Citrulline + 2 H2O (R00111, EC 1.14.13.39). Catalysed by nitric-oxide synthase, brain: NOS1, 125227846.
* 4-Aminobutanoate => Homocarnosine. Homocarnosine + H2O <=> 4-Aminobutanoate + L-Histidine (R01992, EC 3.4.13.18). Catalysed by cytosolic nonspecific dipeptidase: Cndp2 (125241021).
* 4-Aminobutyraldehyde => 4-Aminobutanoate. 4-Aminobutyraldehyde + NADP+ + H2O <=> 4-Aminobutanoate + NADPH + H+ (R01986, EC 1.2.1.3). Catalysed by aldehyde dehydrogenase (NAD+): 125224705, 125227150, 125227303, Aldh, Aldh-III, 125242674, 125242731; aldehyde dehydrogenase family 7 member A1: Aldh7A1.
* 4-Aminobutyraldehyde => 4-Aminobutanoate. 4-Aminobutyraldehyde + NAD+ + H2O <=> 4-Aminobutanoate + NADH + H+ (R02549, EC 1.2.1.3). Catalysed by aldehyde dehydrogenase (NAD+): 125224705, 125227150, 125227303, Aldh, Aldh-III, 125242674, 125242731; aldehyde dehydrogenase family 7 member A1: Aldh7A1.
* Putrescine => N-Acetylputrescine. Acetyl-CoA + Putrescine <=> CoA + N-Acetylputrescine (R01154, EC 2.3.1.57). Catalysed by diamine N-acetyltransferase: 125240829.
* S-Adenosylmethioninamine + Spermidine => Spermine. S-Adenosylmethioninamine + Spermidine <=> 5'-Methylthioadenosine + Spermine (R02869, EC 2.5.1.22). Catalysed by spermine synthase: Sms (125226084).
* Spermine => Spermidine. Spermine + Oxygen + H2O <=> Spermidine + 3-Aminopropanal + Hydrogen peroxide (R09076, EC 1.5.3.16). Catalysed by spermine oxidase: 125229529, 125239088, 125239269, 125239525.
* L-Glutamate 5-semialdehyde => L-Glutamate. L-Glutamate 5-semialdehyde + NAD+ + H2O <=> L-Glutamate + NADH + H+ (R00245, EC 1.2.1.88). Catalysed by 1-pyrroline-5-carboxylate dehydrogenase: P5CDh1.
* (S)-1-Pyrroline-5-carboxylate => L-Glutamate. (S)-1-Pyrroline-5-carboxylate + NAD+ + 2 H2O <=> L-Glutamate + NADH + H+ (R00707, EC 1.2.1.88). Catalysed by 1-pyrroline-5-carboxylate dehydrogenase: P5CDh1.
* L-Proline => Hydroxyproline. L-Proline + 2-Oxoglutarate + Oxygen <=> Hydroxyproline + Succinate + CO2 (R01252, EC 1.14.11.2). Catalysed by prolyl 4-hydroxylase: PH4alphaEFB (125228389).
* L-1-Pyrroline-3-hydroxy-5-carboxylate => Hydroxyproline. Hydroxyproline + NAD+ <=> L-1-Pyrroline-3-hydroxy-5-carboxylate + NADH + H+ (R03291, EC 1.5.1.2). Catalysed by pyrroline-5-carboxylate reductase: P5cr-2, P5cr.
* L-1-Pyrroline-3-hydroxy-5-carboxylate => Hydroxyproline. Hydroxyproline + NADP+ <=> L-1-Pyrroline-3-hydroxy-5-carboxylate + NADPH + H+ (R03293, EC 1.5.1.2). Catalysed by pyrroline-5-carboxylate reductase: P5cr-2, P5cr.
* L-4-Hydroxyglutamate semialdehyde => L-erythro-4-Hydroxyglutamate. L-erythro-4-Hydroxyglutamate + NADH + H+ <=> L-4-Hydroxyglutamate semialdehyde + NAD+ + H2O (R05051, EC 1.2.1.88). Catalysed by 1-pyrroline-5-carboxylate dehydrogenase: P5CDh1.
* L-erythro-4-Hydroxyglutamate => (4R)-4-Hydroxy-2-oxoglutarate. L-erythro-4-Hydroxyglutamate + 2-Oxoglutarate <=> (4R)-4-Hydroxy-2-oxoglutarate + L-Glutamate (R05052, EC 2.6.1.1). Catalysed by aspartate aminotransferase, cytoplasmic: Got1 (125240696); aspartate aminotransferase, mitochondrial: Got2 (125227261).
* L-1-Pyrroline-3-hydroxy-5-carboxylate => L-erythro-4-Hydroxyglutamate. L-1-Pyrroline-3-hydroxy-5-carboxylate + NAD+ + 2 H2O <=> L-erythro-4-Hydroxyglutamate + NADH + H+ (R04444, EC 1.2.1.88). Catalysed by 1-pyrroline-5-carboxylate dehydrogenase: P5CDh1.
* L-1-Pyrroline-3-hydroxy-5-carboxylate => L-erythro-4-Hydroxyglutamate. L-1-Pyrroline-3-hydroxy-5-carboxylate + NADP+ + 2 H2O <=> L-erythro-4-Hydroxyglutamate + NADPH + H+ (R04445, EC 1.2.1.88). Catalysed by 1-pyrroline-5-carboxylate dehydrogenase: P5CDh1.
* D-Proline => 1-Pyrroline-2-carboxylate. D-Proline + Oxygen <=> 1-Pyrroline-2-carboxylate + Hydrogen peroxide (R02894, EC 1.4.3.3). Catalysed by D-amino-acid oxidase: Daao2 (125233880).
* Peptide => L-Proline. Peptide + H2O <=> L-Proline + Peptide (R00135, EC 3.4.11.5). Catalysed by cytosol aminopeptidase: 125229890, S-Lap (125240970).

[Modules complete in this genome]
* Polyamine biosynthesis, arginine => ornithine => putrescine (M00134)
* GABA biosynthesis, eukaryotes, putrescine => GABA (M00135)
* Proline degradation, proline => glutamate (M00970)
